L-valine degradation in Brevundimonas mediterranea

Class: Amino-acid degradation. Proteins placed by automatic annotation (unreviewed entries).

Member: 3-hydroxyisobutyrate dehydrogenase (EC 1.1.1.31). Genes: mmsB (BREV_BREV_00951, A0A7Z8Y1N6)
  3-hydroxy-2-methylpropanoate + NAD(+) = 2-methyl-3-oxopropanoate + NADH + H(+) [RHEA:17681]
